MapMan bin: Protein homeostasis > proteolysis > metallopeptidase activities > M8-class metalloprotease (Leishmanolysin)
Species: Actinidia chinensis
Database: MapMan bin assignment (PLAZA 5.0)
Identifier: 19.4.5.2
Parent bin: Protein homeostasis > proteolysis > metallopeptidase activities

Genes assigned to this bin (3):
- Actinidia15302
- Actinidia15303
- Actinidia22566
